Anthocyanin biosynthesis (delphinidin 3-O-glucoside)

Organism: Citrullus lanatus
Source: Plant Reactome R-CLA-1119514; GO: anthocyanin-containing compound metabolic process (GO:0046283)

Inferred computationally, by protein orthology, from the curated rice pathway; names of forms and residue numbers follow that pathway's proteins.

Parent pathway: Secondary metabolism

Steps:

Step 1. leucodelphinidin+O2+alpha-ketoglutarate->delphinidin+H2O+CO2+succinate
Inputs: leucodelphinidin + O2 + 2OG
Outputs: delphinidin + H2O + CO2 + SUCCA
Location: cytosol
Catalyst: Cla008008, dioxygenase activity
Where:
  leucodelphinidin = flavan-3,3',4,4',5,5',7-heptol
  2OG = 2-oxoglutarate(2-)
  SUCCA = succinate(2-)

Participating genes (1): Cla008008